L-leucine degradation I

Organism: Zea mays B97
Source: MaizeGDB_E2P2_B97 E2P2 pathway table (computationally predicted pathway/genome database)

Identifier: LEU-DEG2-PWY
Pathway class: L-leucine Degradation
Evidence in the reference record: computational

Summary (from the reference record of this pathway):
In plants the branched-chain amino acids, leucine, isoleucine and valine, can be broken down. The end products of the catabolic pathways, acetyl-CoA, propionyl-CoA and acetoacetate, enter the TCA cycle to generate energy. The branched-chain amino acids promote their own degradations, but only during seed germination, senescence, or under sugar starvation. It suggests the degradation pathways provide alternative carbon sources for the plant during severe conditions. In addition, the branched-chain amino acids and their derived alpha-keto acids are cytotoxic. Thus the degradation pathways may be an important detoxification mechanism to prevent their build-up. Degradation of the three branched-chain amino acids shares the same enzymes for the initial steps. All the Arabidopsis enzymes for leucine degradation have been detected in mitochondria [PMID 14764908], suggesting a mitochondrial location of the pathway. A few later step enzymes for isoleucine and valine degradation were not detected in this organelle. Rather, they were found in peroxisomes. It is possible that the degradation of isoleucine and valine spans mitochondria and peroxisomes in Arabidopsis [PMID 14764908]. In some other plants including mung bean and sunflower, isolated peroxisomes can convert labeled branched-chain amino acids to propionyl- and acetyl-CoAs. It indicates peroxisomes could be the sole location of branched-chain amino acid degradation pathways in certain species [PMID 16666252, 16667190].

Reaction steps:
1. L-leucine + 2-oxoglutarate <=> L-glutamate + 4-methyl-2-oxopentanoate (EC 2.6.1.6, 2.6.1.42; BRANCHED-CHAINAMINOTRANSFERLEU-RXN)
   no enzyme is linked to this step in the database
2. 4-methyl-2-oxopentanoate + coenzyme A + NAD+ => isovaleryl-CoA + CO2 + NADH (EC 1.2.1.25; 2KETO-4METHYL-PENTANOATE-DEHYDROG-RXN)
   no enzyme is linked to this step in the database
3. isovaleryl-CoA + an oxidized electron-transfer flavoprotein + H+ => 3-methylcrotonyl-CoA + a reduced electron-transfer flavoprotein (EC 1.3.8.4; RXN0-2301)
   enzyme: isovaleryl-CoA dehydrogenase, encoded by Zm00018ab278080, Zm00018ab372700
4. 3-methylcrotonyl-CoA + hydrogen carbonate + ATP => 3-methylglutaconyl-CoA + ADP + phosphate + H+ (EC 6.4.1.4; METHYLCROTONYL-COA-CARBOXYLASE-RXN)
   enzyme: methylcrotonoyl-CoA carboxylase, encoded by Zm00018ab033230, Zm00018ab185560
5. H2O + 3-methylglutaconyl-CoA => (S)-3-hydroxy-3-methylglutaryl-CoA (EC 4.2.1.18; METHYLGLUTACONYL-COA-HYDRATASE-RXN)
   enzyme: methylglutaconyl-CoA hydratase, encoded by Zm00018ab102120, Zm00018ab259390
6. (S)-3-hydroxy-3-methylglutaryl-CoA => acetoacetate + acetyl-CoA (EC 4.1.3.4; HYDROXYMETHYLGLUTARYL-COA-LYASE-RXN)
   enzyme: hydroxymethylglutaryl-CoA lyase, encoded by Zm00018ab203960, Zm00018ab349070

Genes (8): Zm00018ab278080, Zm00018ab372700, Zm00018ab033230, Zm00018ab185560, Zm00018ab102120, Zm00018ab259390, Zm00018ab203960, Zm00018ab349070
